Pathway: D-Amino acid metabolism - Ottowia testudinis
KEGG pathway otd00470
Organism: Ottowia testudinis (Prokaryotes > Bacteria > Betaproteobacteria > Ottowia)
Derived from the reference map by orthology, which does not show that the pathway is active here.
Class: Metabolism > Metabolism of other amino acids

Reactions
* D-Arginine => 5-Guanidino-2-oxopentanoate. D-Arginine + Acceptor + H2O <=> 5-Guanidino-2-oxopentanoate + Ammonia + Reduced acceptor (R11018, EC 1.4.99.6). Catalysed by D-arginine dehydrogenase: J1M35_06175, J1M35_06215.
* D-Ornithine <=> 5-Amino-2-oxopentanoic acid. D-Ornithine + 2-Oxo acid <=> 5-Amino-2-oxopentanoic acid + D-Amino acid (R02459, EC 2.6.1.21). Catalysed by D-alanine transaminase: J1M35_19730.
* D-Arginine <=> 5-Guanidino-2-oxopentanoate. D-Arginine + 2-Oxo acid <=> 5-Guanidino-2-oxopentanoate + D-Amino acid (R02924, EC 2.6.1.21). Catalysed by D-alanine transaminase: J1M35_19730.
* L-Alanine <=> D-Alanine (R00401, EC 5.1.1.1). Catalysed by alanine racemase: alr (J1M35_02290).
* D-Alanine <=> Pyruvate. D-Alanine + 2-Oxoglutarate <=> Pyruvate + D-Glutamate (R01148, EC 2.6.1.21). Catalysed by D-alanine transaminase: J1M35_19730.
* D-Alanine => D-Alanyl-D-alanine. ATP + 2 D-Alanine <=> ADP + Orthophosphate + D-Alanyl-D-alanine (R01150, EC 6.3.2.4). Catalysed by D-alanine-D-alanine ligase: J1M35_17755.
* D-Alanine <=> Pyruvate. D-Amino acid + Pyruvate <=> 2-Oxo acid + D-Alanine (R01344, EC 2.6.1.21). Catalysed by D-alanine transaminase: J1M35_19730.
* D-Glutamine => D-Glutamate. D-Glutamine + H2O <=> D-Glutamate + Ammonia (R01579, EC 3.5.1.38). Catalysed by glutamin-(asparagin-)ase: J1M35_06600.
* D-Glutamate => UDP-N-acetylmuramoyl-L-alanyl-D-glutamate. ATP + UDP-N-acetylmuramoyl-L-alanine + D-Glutamate <=> ADP + Orthophosphate + UDP-N-acetylmuramoyl-L-alanyl-D-glutamate (R02783, EC 6.3.2.9). Catalysed by UDP-N-acetylmuramoylalanine--D-glutamate ligase: J1M35_17775.
* L-Glutamate <=> D-Glutamate (R00260, EC 5.1.1.3). Catalysed by glutamate racemase: murI (J1M35_14070).
* D-Phenylalanine => Phenylpyruvate. D-Phenylalanine + H2O + Quinone <=> Phenylpyruvate + Ammonia + Hydroquinone (R01374, EC 1.4.5.1). Catalysed by D-amino-acid dehydrogenase: J1M35_01385, J1M35_05860.
* D-Phenylalanine <=> Phenylpyruvate. D-Phenylalanine + 2-Oxoglutarate <=> Phenylpyruvate + D-Glutamate (R01582, EC 2.6.1.21). Catalysed by D-alanine transaminase: J1M35_19730.
* D-Threonine <=> Acetaldehyde + Glycine. D-Threonine <=> Glycine + Acetaldehyde (R08195, EC 4.1.2.42). Catalysed by D-threonine aldolase: J1M35_17650.
* LL-2,6-Diaminoheptanedioate <=> meso-2,6-Diaminoheptanedioate (R02735, EC 5.1.1.7). Catalysed by diaminopimelate epimerase: dapF (J1M35_17860).
* meso-2,6-Diaminoheptanedioate => L-Lysine. meso-2,6-Diaminoheptanedioate <=> L-Lysine + CO2 (R00451, EC 4.1.1.20). Catalysed by diaminopimelate decarboxylase: lysA (J1M35_07780).
* D-Lysine => 6-Amino-2-oxohexanoate. D-Lysine + 2-Oxo acid <=> 6-Amino-2-oxohexanoate + D-Amino acid (R02851, EC 2.6.1.21). Catalysed by D-alanine transaminase: J1M35_19730.
